Organism: Phytohabitans houttuyneae. Proteins placed by automatic annotation (unreviewed entries).

Sub-pathway: alpha-ribazole from 5,6-dimethylbenzimidazole
Step 1 of 2: nicotinate-nucleotide--dimethylbenzimidazole phosphoribosyltransferase (EC 2.4.2.21). Genes: cobT (Phou_025940, A0A6V8K3V0)
  5,6-dimethylbenzimidazole + nicotinate beta-D-ribonucleotide = alpha-ribazole 5'-phosphate + nicotinate + H(+) [RHEA:11196]

Pathway: alpha-ribazole biosynthesis (nucleoside biosynthesis) in Phytohabitans houttuyneae.
